UDP-L-rhamnose Biosynthesis in Malus domestica

Organism: Malus domestica. PlantSEED functional roles with their genes and reactions; genes were assigned by protein similarity to curated Arabidopsis enzymes.

UDP-glucose 4,6-dehydratase (EC 4.2.1.76)
  genes: MDP0000179744, MDP0000864010, MDP0000591767, MDP0000267874, MDP0000571528, MDP0000231465, MDP0000834915, MDP0000233867, MDP0000199578, MDP0000249158
  UDP-glucose => H2O + UDP-4-oxo-6-deoxy-D-glucose
UDP-4-dehydro-rhamnose reductase (EC 1.1.1.-)
  genes: MDP0000179744, MDP0000864010, MDP0000591767, MDP0000267874, MDP0000571528, MDP0000231465, MDP0000834915, MDP0000233867, MDP0000199578, MDP0000249158, MDP0000125757, MDP0000337611, MDP0000221742, MDP0000193908, MDP0000446371, MDP0000240463, MDP0000187897, MDP0000288682
  NADPH + H+ + UDP-4-oxo-6-deoxy-D-glucose <=> NADP + UDP-L-rhamnose

Class: Carbohydrates

MetaCyc pathways covered: UDP-β-L-rhamnose biosynthesis